A KEGG organism pathway
Organism: Desulfitobacterium dehalogenans (Prokaryotes > Bacteria > Clostridia > Desulfitobacterium)
Projected from a reference pathway through KEGG orthologs, so not all of it need apply to this organism.

[Genes]
* Desde_1315: 5-formyltetrahydrofolate cyclo-ligase [K01934; EC 6.3.3.2]
* Desde_4139: glycine/serine hydroxymethyltransferase [K00600; EC 2.1.2.1]
* Desde_0573: Pterin binding enzyme [K00548; EC 2.1.1.13]
* Desde_0707: cobalamin-dependent methionine synthase I [K00548; EC 2.1.1.13]

The pathway described above: Folate transport and metabolism - Desulfitobacterium dehalogenans
KEGG pathway ddh04981
Class: Organismal Systems > Digestive system
